Organism: Wolfiporia cocos MD-104 SS10. Proteins placed by automatic annotation (unreviewed entries).

Sub-pathway: myo-inositol from D-glucose 6-phosphate
Step 1 of 2: inositol-3-phosphate synthase (EC 5.5.1.4). Genes: WOLCODRAFT_28064 (A0A2H3JG49)
  D-glucose 6-phosphate = 1D-myo-inositol 3-phosphate [RHEA:10716]
Step 2 of 2: inositol-phosphate phosphatase (EC 3.1.3.25). Genes: WOLCODRAFT_135547 (A0A2H3JDY2)
  a myo-inositol phosphate + H2O = myo-inositol + phosphate [RHEA:24056]

Pathway: myo-inositol biosynthesis (polyol metabolism) in Wolfiporia cocos MD-104 SS10.
